AGORA2 Eggerthella lenta 1160AFAA: Glycerophospholipid metabolism (part 2 of 2)
Organism: Eggerthella lenta 1160AFAA
149 reactions and 52 genes.

75. isohexadecanoyl-glycerol-3-phosphate O-acyltransferase, EC 2.3.1.15
   Glycerol 3-phosphate + H+ + fa6coa,Iso-C16:0 CoA Isohexadecanoyl-CoA -> 1-isohexadecanoyl-sn-glycerol 3-phosphate (14-methyl-pentadecanoyl, iso-C16) + CoA  (cytosol)
   Genes: (Eggerthella_lenta_1160AFAABroad.CDS.1833_CDS or Eggerthella_lenta_1160AFAABroad.CDS.1833) and (Eggerthella_lenta_1160AFAABroad.CDS.1865_CDS or Eggerthella_lenta_1160AFAABroad.CDS.1865)

76. isohexadecanoyl-1-acylglycerol-3-phosphate O-acyltransferase, EC 2.3.1.51
   1-isohexadecanoyl-sn-glycerol 3-phosphate (14-methyl-pentadecanoyl, iso-C16) + fa6coa,Iso-C16:0 CoA Isohexadecanoyl-CoA -> CoA + H+ + 1,2-diisohexadecanoyl-sn-glycerol 3-phosphate (14-methyl-pentadecanoyl, iso-C16)  (cytosol)
   Genes: Eggerthella_lenta_1160AFAABroad.CDS.1869 or Eggerthella_lenta_1160AFAABroad.CDS.1869_CDS

77. isohexadecanoyl-phosphatidate cytidylyltransferase, EC 2.7.7.41
   CTP + H+ + 1,2-diisohexadecanoyl-sn-glycerol 3-phosphate (14-methyl-pentadecanoyl, iso-C16) -> CDP-1,2-diisohexadecanoylglycerol (14-methyl-pentadecanoyl, iso-C16) + Diphosphate  (cytosol)
   Genes: Eggerthella_lenta_1160AFAABroad.CDS.2288_CDS or Eggerthella_lenta_1160AFAABroad.CDS.2288

78. isohexadecanoyl-CDPdiacylglycerolsn-glycerol-3-phosphate 3-phosphatidyltransferase, EC 2.7.8.5
   CDP-1,2-diisohexadecanoylglycerol (14-methyl-pentadecanoyl, iso-C16) + Glycerol 3-phosphate -> CMP + H+ + Phosphatidylglycerophosphate (14-methylpentadecanoyl, iso-C16)  (cytosol)
   Genes: Eggerthella_lenta_1160AFAABroad.CDS.1608 or Eggerthella_lenta_1160AFAABroad.CDS.1607 or Eggerthella_lenta_1160AFAABroad.CDS.1608_CDS or Eggerthella_lenta_1160AFAABroad.CDS.1653_CDS or Eggerthella_lenta_1160AFAABroad.CDS.1653 or Eggerthella_lenta_1160AFAABroad.CDS.1607_CDS

79. isoheptadecanoyl-glycerol-3-phosphate O-acyltransferase, EC 2.3.1.15
   Glycerol 3-phosphate + fa11coa, Iso-C17:0 CoA Isoheptadecanoyl-CoA -> 1-isoheptadecanoyl-sn-glycerol 3-phosphate (15-methyl-hexadecanoyl, iso-C17) + CoA  (cytosol)
   Genes: (Eggerthella_lenta_1160AFAABroad.CDS.1833_CDS or Eggerthella_lenta_1160AFAABroad.CDS.1833) and (Eggerthella_lenta_1160AFAABroad.CDS.1865_CDS or Eggerthella_lenta_1160AFAABroad.CDS.1865)

80. isoheptadecanoyl-1-acylglycerol-3-phosphate O-acyltransferase, EC 2.3.1.51
   1-isoheptadecanoyl-sn-glycerol 3-phosphate (15-methyl-hexadecanoyl, iso-C17) + fa11coa, Iso-C17:0 CoA Isoheptadecanoyl-CoA -> CoA + 1,2-diisoheptadecanoyl-sn-glycerol 3-phosphate (15-methyl-hexadecanoyl, iso-C17)  (cytosol)
   Genes: Eggerthella_lenta_1160AFAABroad.CDS.1869 or Eggerthella_lenta_1160AFAABroad.CDS.1869_CDS

81. isoheptadecanoyl-phosphatidate cytidylyltransferase, EC 2.7.7.41
   CTP + H+ + 1,2-diisoheptadecanoyl-sn-glycerol 3-phosphate (15-methyl-hexadecanoyl, iso-C17) -> CDP-1,2-diisoheptadecanoylglycerol (15-methyl-hexadecanoyl, iso-C17) + Diphosphate  (cytosol)
   Genes: Eggerthella_lenta_1160AFAABroad.CDS.2288_CDS or Eggerthella_lenta_1160AFAABroad.CDS.2288

82. isoheptadecanoyl-CDPdiacylglycerolsn-glycerol-3-phosphate 3-phosphatidyltransferase, EC 2.7.8.5
   CDP-1,2-diisoheptadecanoylglycerol (15-methyl-hexadecanoyl, iso-C17) + Glycerol 3-phosphate -> CMP + H+ + Phosphatidylglycerophosphate (15-methyl-hexadecanoyl, iso-C17)  (cytosol)
   Genes: Eggerthella_lenta_1160AFAABroad.CDS.1653_CDS or Eggerthella_lenta_1160AFAABroad.CDS.1653 or Eggerthella_lenta_1160AFAABroad.CDS.1607_CDS or Eggerthella_lenta_1160AFAABroad.CDS.1608 or Eggerthella_lenta_1160AFAABroad.CDS.1607 or Eggerthella_lenta_1160AFAABroad.CDS.1608_CDS

83. isoheptadecanoyl-Phosphatidylglycerophosphate phosphohydrolase, EC 3.1.3.27
   H2O + Phosphatidylglycerophosphate (15-methyl-hexadecanoyl, iso-C17) -> Phosphatidylglycerol (15-methyl-hexadecanoyl, iso-C17) + phosphate  (cytosol)

84. isoheptadecanoyl-CDPdiacylglycerol-serine O-phosphatidyltransferase, EC 2.7.8.8
   CDP-1,2-diisoheptadecanoylglycerol (15-methyl-hexadecanoyl, iso-C17) + L-serine -> CMP + H+ + Phosphatidylserine (15-methyl-hexadecanoyl, iso-C17)  (cytosol)

85. isoheptadecanoyl-phosphatidylserine decarboxylase, EC 4.1.1.65
   H+ + Phosphatidylserine (15-methyl-hexadecanoyl, iso-C17) -> CO2 + Phosphatidylethanolamine (15-methyl-hexadecanoyl, iso-C17)  (cytosol)

86. glycerol-3-phosphate cytidylyltransferase, EC 2.7.7.39
   CTP + Glycerol 3-phosphate + H+ -> CDPglycerol + Diphosphate  (cytosol)

87. Glycerol-3-Phosphate Dehydrogenase (NAD), EC 1.1.1.94
   Glycerol 3-phosphate + NAD+ <-> Dihydroxyacetone phosphate + H+ + NADH  (cytosol)
   Genes: (Eggerthella_lenta_1160AFAABroad.CDS.1864 or Eggerthella_lenta_1160AFAABroad.CDS.1864_CDS) or (Eggerthella_lenta_1160AFAABroad.CDS.1864_CDS or Eggerthella_lenta_1160AFAABroad.CDS.1864)

88. Acyl-CoA:glycerone-phosphate O-acyltransferase
   Acyl coenzyme A + Dihydroxyacetone phosphate <-> 1-acylglycerone 3-phosphate(2-) + CoA + H+  (cytosol)
   Genes: Eggerthella_lenta_1160AFAABroad.CDS.367 or Eggerthella_lenta_1160AFAABroad.CDS.367_CDS

89. glycerol-3-phosphate dehydrogenase (NADP), EC 1.1.1.94
   Glycerol 3-phosphate + NADP+ -> Dihydroxyacetone phosphate + H+ + NADPH  (cytosol)
   Genes: (Eggerthella_lenta_1160AFAABroad.CDS.1864_CDS or Eggerthella_lenta_1160AFAABroad.CDS.1864) or (Eggerthella_lenta_1160AFAABroad.CDS.1864 or Eggerthella_lenta_1160AFAABroad.CDS.1864_CDS)

90. Phosphatidylserine syntase (n-C18:0), EC 2.7.8.8
   CDP-1,2-dioctadecanoylglycerol + L-serine -> CMP + H+ + phosphatidylserine (dioctadecanoyl, n-C18:0)  (cytosol)

91. Phosphatidylserine decarboxylase (n-C18:0), EC 4.1.1.65
   H+ + phosphatidylserine (dioctadecanoyl, n-C18:0) -> CO2 + phosphatidylethanolamine (dioctadecanoyl, n-C18:0)  (cytosol)

92. diacylglycerol kinase (n-C12:0), EC 2.7.1.107
   1,2-Diacyl-sn-glycerol (didodecanoyl, n-C12:0) + ATP -> ADP + H+ + 1,2-didodecanoyl-sn-glycerol 3-phosphate  (cytosol)
   Genes: Eggerthella_lenta_1160AFAABroad.CDS.1516_CDS or Eggerthella_lenta_1160AFAABroad.CDS.1516

93. diacylglycerol kinase (n-C14:0), EC 2.7.1.107
   1,2-Diacyl-sn-glycerol (ditetradecanoyl, n-C14:0) + ATP -> ADP + H+ + 1,2-ditetradecanoyl-sn-glycerol 3-phosphate  (cytosol)
   Genes: Eggerthella_lenta_1160AFAABroad.CDS.1516 or Eggerthella_lenta_1160AFAABroad.CDS.1516_CDS

94. diacylglycerol kinase (n-C14:1), EC 2.7.1.107
   1,2-Diacyl-sn-glycerol (ditetradec-7-enoyl, n-C14:1) + ATP -> ADP + H+ + 1,2-ditetradec-7-enoyl-sn-glycerol 3-phosphate  (cytosol)
   Genes: Eggerthella_lenta_1160AFAABroad.CDS.1516 or Eggerthella_lenta_1160AFAABroad.CDS.1516_CDS

95. diacylglycerol kinase (n-C16:0), EC 2.7.1.107
   1,2-Diacyl-sn-glycerol (dihexadecanoyl, n-C16:0) + ATP -> ADP + H+ + 1,2-dihexadecanoyl-sn-glycerol 3-phosphate  (cytosol)
   Genes: Eggerthella_lenta_1160AFAABroad.CDS.1516 or Eggerthella_lenta_1160AFAABroad.CDS.1516_CDS

96. diacylglycerol kinase (n-C16:1), EC 2.7.1.107
   1,2-Diacyl-sn-glycerol (dihexadec-9-enoyl, n-C16:1) + ATP -> ADP + H+ + 1,2-dihexadec-9-enoyl-sn-glycerol 3-phosphate  (cytosol)
   Genes: Eggerthella_lenta_1160AFAABroad.CDS.1516_CDS or Eggerthella_lenta_1160AFAABroad.CDS.1516

97. diacylglycerol kinase (n-C18:0), EC 2.7.1.107
   1,2-Diacyl-sn-glycerol (dioctadecanoyl, n-C18:0) + ATP -> ADP + H+ + 1,2-dioctadecanoyl-sn-glycerol 3-phosphate  (cytosol)
   Genes: Eggerthella_lenta_1160AFAABroad.CDS.1516 or Eggerthella_lenta_1160AFAABroad.CDS.1516_CDS

98. diacylglycerol kinase (n-C18:1), EC 2.7.1.107
   1,2-Diacyl-sn-glycerol (dioctadec-11-enoyl, n-C18:1) + ATP -> ADP + H+ + 1,2-dioctadec-11-enoyl-sn-glycerol 3-phosphate  (cytosol)
   Genes: Eggerthella_lenta_1160AFAABroad.CDS.1516_CDS or Eggerthella_lenta_1160AFAABroad.CDS.1516

99. dihydroxyacetone kinase, EC 2.7.1.29
   ATP + glycerone -> ADP + Dihydroxyacetone phosphate + H+  (cytosol)
   Genes: (Eggerthella_lenta_1160AFAABroad.CDS.3388_CDS or Eggerthella_lenta_1160AFAABroad.CDS.3388) or (Eggerthella_lenta_1160AFAABroad.CDS.3387_CDS or Eggerthella_lenta_1160AFAABroad.CDS.3387) or (Eggerthella_lenta_1160AFAABroad.CDS.1123 or Eggerthella_lenta_1160AFAABroad.CDS.1164 or Eggerthella_lenta_1160AFAABroad.CDS.1123_CDS or Eggerthella_lenta_1160AFAABroad.CDS.1164_CDS)

100. Ethanolamine-Phosphate Cytidylyltransferase, EC 2.7.7.14
   (2-Aminoethyl)phosphonate + CTP + H+ -> CMP-2-aminoethylphosphonate + Diphosphate  (cytosol)
   Genes: Eggerthella_lenta_1160AFAABroad.CDS.1139_CDS or Eggerthella_lenta_1160AFAABroad.CDS.1139

101. Glycerophosphodiester Phosphodiesterase (Glycerophosphocholine), EC 3.1.4.2, 3.1.4.46
   sn-Glycero-3-phosphocholine + H2O -> Choline + Glycerol 3-phosphate + H+  (cytosol)
   Genes: Eggerthella_lenta_1160AFAABroad.CDS.2132 or Eggerthella_lenta_1160AFAABroad.CDS.2132_CDS

102. Choline dehydrogenase (NADP)
   Choline + NADP+ <-> betaine aldehyde + H+ + NADPH  (cytosol)
   Genes: Eggerthella_lenta_1160AFAABroad.CDS.2279 or Eggerthella_lenta_1160AFAABroad.CDS.2279_CDS

103. anteisoheptadecanoyl-Diacylglycerol kinase, EC 2.7.1.107
   1,2-Dianteisoheptadecanoyl-sn-glycerol + ATP -> ADP + H+ + 1,2-dianteisoheptadecanoyl-sn-glycerol 3-phosphate (14-methyl-hexadecanoyl, anteiso-C17)  (cytosol)
   Genes: Eggerthella_lenta_1160AFAABroad.CDS.1516 or Eggerthella_lenta_1160AFAABroad.CDS.1516_CDS

104. anteisopentadecanoyl-Diacylglycerol kinase, EC 2.7.1.107
   1,2-Dianteisopentadecanoyl-sn-glycerol + ATP -> ADP + H+ + 1,2-dianteisopentadecanoyl-sn-glycerol 3-phosphate (12-methyl-tetradecanoyl, anteiso-C15)  (cytosol)
   Genes: Eggerthella_lenta_1160AFAABroad.CDS.1516_CDS or Eggerthella_lenta_1160AFAABroad.CDS.1516

105. isoheptadecanoyl-Diacylglycerol kinase, EC 2.7.1.107
   1,2-Diisoheptadecanoyl-sn-glycerol + ATP -> ADP + H+ + 1,2-diisoheptadecanoyl-sn-glycerol 3-phosphate (15-methyl-hexadecanoyl, iso-C17)  (cytosol)
   Genes: Eggerthella_lenta_1160AFAABroad.CDS.1516 or Eggerthella_lenta_1160AFAABroad.CDS.1516_CDS

106. isohexadecanoyl-Diacylglycerol kinase, EC 2.7.1.107
   1,2-Diisohexadecanoyl-sn-glycerol + ATP -> ADP + H+ + 1,2-diisohexadecanoyl-sn-glycerol 3-phosphate (14-methyl-pentadecanoyl, iso-C16)  (cytosol)
   Genes: Eggerthella_lenta_1160AFAABroad.CDS.1516_CDS or Eggerthella_lenta_1160AFAABroad.CDS.1516

107. isopentadecanoyl-Diacylglycerol kinase, EC 2.7.1.107
   1,2-Diisopentadecanoyl-sn-glycerol + ATP -> ADP + H+ + 1,2-diisopentadecanoyl-sn-glycerol 3-phosphate (13-methyl-tetradecanoyl, iso-C15)  (cytosol)
   Genes: Eggerthella_lenta_1160AFAABroad.CDS.1516 or Eggerthella_lenta_1160AFAABroad.CDS.1516_CDS

108. isotetradecanoyl-Diacylglycerol kinase, EC 2.7.1.107
   1,2-Diisotetradecanoyl-sn-glycerol + ATP -> ADP + H+ + 1,2-diisotetradecanoyl-sn-glycerol 3-phosphate (12-methyl-tridecanoyl, iso-C14)  (cytosol)
   Genes: Eggerthella_lenta_1160AFAABroad.CDS.1516_CDS or Eggerthella_lenta_1160AFAABroad.CDS.1516

109. Lysolecithin 2,3-acylmutase
   2-Acyl-Sn-Glycero-3-Phosphocholine <-> lysophosphatidylcholine  (cytosol)
   Genes: Eggerthella_lenta_1160AFAABroad.CDS.765_CDS or Eggerthella_lenta_1160AFAABroad.CDS.2546_CDS or Eggerthella_lenta_1160AFAABroad.CDS.2546 or Eggerthella_lenta_1160AFAABroad.CDS.765

110. Lysophospholipase L1 (2-acylglycerophosphoethanolamine, n-C12:0), EC 3.1.1.5
   1-Acyl-sn-glycero-3-phosphoethanolamine (n-C12:0) + H2O -> laurate + sn-Glycero-3-phosphoethanolamine + H+  (cytosol)
   Genes: Eggerthella_lenta_1160AFAABroad.CDS.2920 or Eggerthella_lenta_1160AFAABroad.CDS.2138 or Eggerthella_lenta_1160AFAABroad.CDS.2920_CDS or Eggerthella_lenta_1160AFAABroad.CDS.2138_CDS

111. Glycerophosphodiester phosphodiesterase (Glycerophosphoethanolamine), EC 3.1.4.46
   sn-Glycero-3-phosphoethanolamine + H2O -> Ethanolamine + Glycerol 3-phosphate + H+  (cytosol)
   Genes: Eggerthella_lenta_1160AFAABroad.CDS.2132_CDS or Eggerthella_lenta_1160AFAABroad.CDS.2132

112. Lysophospholipase L1 (2-acylglycerophosphoethanolamine, n-C14:0), EC 3.1.1.5
   1-Acyl-sn-glycero-3-phosphoethanolamine (n-C14:0) + H2O -> sn-Glycero-3-phosphoethanolamine + H+ + tetradecanoate (n-C14:0)  (cytosol)
   Genes: Eggerthella_lenta_1160AFAABroad.CDS.2138_CDS or Eggerthella_lenta_1160AFAABroad.CDS.2920 or Eggerthella_lenta_1160AFAABroad.CDS.2138 or Eggerthella_lenta_1160AFAABroad.CDS.2920_CDS

113. Lysophospholipase L1 (2-acylglycerophosphoethanolamine, n-C14:1), EC 3.1.1.5
   1-Acyl-sn-glycero-3-phosphoethanolamine (n-C14:1) + H2O -> sn-Glycero-3-phosphoethanolamine + H+ + tetradecenoate (n-C14:1)  (cytosol)
   Genes: Eggerthella_lenta_1160AFAABroad.CDS.2138 or Eggerthella_lenta_1160AFAABroad.CDS.2920_CDS or Eggerthella_lenta_1160AFAABroad.CDS.2920 or Eggerthella_lenta_1160AFAABroad.CDS.2138_CDS

114. Lysophospholipase L1 (2-acylglycerophosphoethanolamine, n-C16:0), EC 3.1.1.5
   1-Acyl-sn-glycero-3-phosphoethanolamine (n-C16:0) + H2O -> sn-Glycero-3-phosphoethanolamine + H+ + Hexadecanoate (n-C16:0)  (cytosol)
   Genes: Eggerthella_lenta_1160AFAABroad.CDS.2138_CDS or Eggerthella_lenta_1160AFAABroad.CDS.2920 or Eggerthella_lenta_1160AFAABroad.CDS.2138 or Eggerthella_lenta_1160AFAABroad.CDS.2920_CDS

115. Lysophospholipase L1 (2-acylglycerophosphoethanolamine, n-C16:1), EC 3.1.1.5
   1-Acyl-sn-glycero-3-phosphoethanolamine (n-C16:1) + H2O -> sn-Glycero-3-phosphoethanolamine + H+ + Hexadecenoate (n-C16:1)  (cytosol)
   Genes: Eggerthella_lenta_1160AFAABroad.CDS.2138 or Eggerthella_lenta_1160AFAABroad.CDS.2920_CDS or Eggerthella_lenta_1160AFAABroad.CDS.2920 or Eggerthella_lenta_1160AFAABroad.CDS.2138_CDS

116. Lysophospholipase L1 (2-acylglycerophosphoethanolamine, n-C18:0), EC 3.1.1.5
   1-Acyl-sn-glycero-3-phosphoethanolamine (n-C18:0) + H2O -> sn-Glycero-3-phosphoethanolamine + H+ + octadecanoate (n-C18:0)  (cytosol)
   Genes: Eggerthella_lenta_1160AFAABroad.CDS.2920 or Eggerthella_lenta_1160AFAABroad.CDS.2138 or Eggerthella_lenta_1160AFAABroad.CDS.2920_CDS or Eggerthella_lenta_1160AFAABroad.CDS.2138_CDS

117. Lysophospholipase L1 (2-acylglycerophosphoethanolamine, n-C18:1), EC 3.1.1.5
   1-Acyl-sn-glycero-3-phosphoethanolamine (n-C18:1) + H2O -> sn-Glycero-3-phosphoethanolamine + H+ + octadecenoate (n-C18:1)  (cytosol)
   Genes: Eggerthella_lenta_1160AFAABroad.CDS.2138 or Eggerthella_lenta_1160AFAABroad.CDS.2920_CDS or Eggerthella_lenta_1160AFAABroad.CDS.2920 or Eggerthella_lenta_1160AFAABroad.CDS.2138_CDS

118. Lysophospholipase L1 (2-acylglycerophosphoglycerol, n-C12:0), EC 3.1.1.5
   1-Acyl-sn-glycero-3-phosphoglycerol (n-C12:0) + H2O -> laurate + Glycerophosphoglycerol + H+  (cytosol)
   Genes: Eggerthella_lenta_1160AFAABroad.CDS.2138_CDS or Eggerthella_lenta_1160AFAABroad.CDS.2920_CDS or Eggerthella_lenta_1160AFAABroad.CDS.2138 or Eggerthella_lenta_1160AFAABroad.CDS.2920

119. Glycerophosphodiester phosphodiesterase (Glycerophosphoglycerol), EC 3.1.4.46
   Glycerophosphoglycerol + H2O -> Glycerol 3-phosphate + Glycerol + H+  (cytosol)
   Genes: Eggerthella_lenta_1160AFAABroad.CDS.2132_CDS or Eggerthella_lenta_1160AFAABroad.CDS.2132

120. Lysophospholipase L1 (2-acylglycerophosphoglycerol, n-C14:0), EC 3.1.1.5
   1-Acyl-sn-glycero-3-phosphoglycerol (n-C14:0) + H2O -> Glycerophosphoglycerol + H+ + tetradecanoate (n-C14:0)  (cytosol)
   Genes: Eggerthella_lenta_1160AFAABroad.CDS.2138_CDS or Eggerthella_lenta_1160AFAABroad.CDS.2138 or Eggerthella_lenta_1160AFAABroad.CDS.2920_CDS or Eggerthella_lenta_1160AFAABroad.CDS.2920

121. Lysophospholipase L1 (2-acylglycerophosphoglycerol, n-C14:1), EC 3.1.1.5
   1-Acyl-sn-glycero-3-phosphoglycerol (n-C14:1) + H2O -> Glycerophosphoglycerol + H+ + tetradecenoate (n-C14:1)  (cytosol)
   Genes: Eggerthella_lenta_1160AFAABroad.CDS.2138_CDS or Eggerthella_lenta_1160AFAABroad.CDS.2920 or Eggerthella_lenta_1160AFAABroad.CDS.2138 or Eggerthella_lenta_1160AFAABroad.CDS.2920_CDS

122. Lysophospholipase L1 (2-acylglycerophosphoglycerol, n-C16:0), EC 3.1.1.5
   1-Acyl-sn-glycero-3-phosphoglycerol (n-C16:0) + H2O -> Glycerophosphoglycerol + H+ + Hexadecanoate (n-C16:0)  (cytosol)
   Genes: Eggerthella_lenta_1160AFAABroad.CDS.2920_CDS or Eggerthella_lenta_1160AFAABroad.CDS.2138 or Eggerthella_lenta_1160AFAABroad.CDS.2920 or Eggerthella_lenta_1160AFAABroad.CDS.2138_CDS

123. Lysophospholipase L1 (2-acylglycerophosphoglycerol, n-C16:1), EC 3.1.1.5
   1-Acyl-sn-glycero-3-phosphoglycerol (n-C16:1) + H2O -> Glycerophosphoglycerol + H+ + Hexadecenoate (n-C16:1)  (cytosol)
   Genes: Eggerthella_lenta_1160AFAABroad.CDS.2920_CDS or Eggerthella_lenta_1160AFAABroad.CDS.2138 or Eggerthella_lenta_1160AFAABroad.CDS.2920 or Eggerthella_lenta_1160AFAABroad.CDS.2138_CDS

124. Lysophospholipase L1 (2-acylglycerophosphoglycerol, n-C18:0), EC 3.1.1.5
   1-Acyl-sn-glycero-3-phosphoglycerol (n-C18:0) + H2O -> Glycerophosphoglycerol + H+ + octadecanoate (n-C18:0)  (cytosol)
   Genes: Eggerthella_lenta_1160AFAABroad.CDS.2920 or Eggerthella_lenta_1160AFAABroad.CDS.2138 or Eggerthella_lenta_1160AFAABroad.CDS.2920_CDS or Eggerthella_lenta_1160AFAABroad.CDS.2138_CDS

125. Lysophospholipase L1 (2-acylglycerophosphoglycerol, n-C18:1), EC 3.1.1.5
   1-Acyl-sn-glycero-3-phosphoglycerol (n-C18:1) + H2O -> Glycerophosphoglycerol + H+ + octadecenoate (n-C18:1)  (cytosol)
   Genes: Eggerthella_lenta_1160AFAABroad.CDS.2138_CDS or Eggerthella_lenta_1160AFAABroad.CDS.2920_CDS or Eggerthella_lenta_1160AFAABroad.CDS.2138 or Eggerthella_lenta_1160AFAABroad.CDS.2920

126. Lysophospholipase L2 (2-acylglycerophosphotidate, n-C12:0), EC 3.1.1.5
   2-dodecanoyl-sn-glycerol 3-phosphate + H2O -> laurate + Glycerol 3-phosphate + 2 H+  (cytosol)
   Genes: Eggerthella_lenta_1160AFAABroad.CDS.2138_CDS or Eggerthella_lenta_1160AFAABroad.CDS.2920 or Eggerthella_lenta_1160AFAABroad.CDS.2138 or Eggerthella_lenta_1160AFAABroad.CDS.2920_CDS

127. Lysophospholipase L2 (2-acylglycerophosphotidate, n-C14:0), EC 3.1.1.5
   2-tetradecanoyl-sn-glycerol 3-phosphate + H2O -> Glycerol 3-phosphate + 2 H+ + tetradecanoate (n-C14:0)  (cytosol)
   Genes: Eggerthella_lenta_1160AFAABroad.CDS.2138_CDS or Eggerthella_lenta_1160AFAABroad.CDS.2138 or Eggerthella_lenta_1160AFAABroad.CDS.2920_CDS or Eggerthella_lenta_1160AFAABroad.CDS.2920

128. Lysophospholipase L2 (2-acylglycerophosphotidate, n-C14:1), EC 3.1.1.5
   2-tetradec-7-enoyl-sn-glycerol 3-phosphate + H2O -> Glycerol 3-phosphate + 2 H+ + tetradecenoate (n-C14:1)  (cytosol)
   Genes: Eggerthella_lenta_1160AFAABroad.CDS.2138_CDS or Eggerthella_lenta_1160AFAABroad.CDS.2920 or Eggerthella_lenta_1160AFAABroad.CDS.2920_CDS or Eggerthella_lenta_1160AFAABroad.CDS.2138

129. Lysophospholipase L2 (2-acylglycerophosphotidate, n-C16:0), EC 3.1.1.5
   2-hexadecanoyl-sn-glycerol 3-phosphate + H2O -> Glycerol 3-phosphate + 2 H+ + Hexadecanoate (n-C16:0)  (cytosol)
   Genes: Eggerthella_lenta_1160AFAABroad.CDS.2138_CDS or Eggerthella_lenta_1160AFAABroad.CDS.2920_CDS or Eggerthella_lenta_1160AFAABroad.CDS.2138 or Eggerthella_lenta_1160AFAABroad.CDS.2920

130. Lysophospholipase L2 (2-acylglycerophosphotidate, n-C16:1), EC 3.1.1.5
   2-hexadec-9-enoyl-sn-glycerol 3-phosphate + H2O -> Glycerol 3-phosphate + 2 H+ + Hexadecenoate (n-C16:1)  (cytosol)
   Genes: Eggerthella_lenta_1160AFAABroad.CDS.2920_CDS or Eggerthella_lenta_1160AFAABroad.CDS.2138 or Eggerthella_lenta_1160AFAABroad.CDS.2920 or Eggerthella_lenta_1160AFAABroad.CDS.2138_CDS

131. Lysophospholipase L2 (2-acylglycerophosphotidate, n-C18:0), EC 3.1.1.5
   2-octadecanoyl-sn-glycerol 3-phosphate + H2O -> Glycerol 3-phosphate + 2 H+ + octadecanoate (n-C18:0)  (cytosol)
   Genes: Eggerthella_lenta_1160AFAABroad.CDS.2138_CDS or Eggerthella_lenta_1160AFAABroad.CDS.2920 or Eggerthella_lenta_1160AFAABroad.CDS.2138 or Eggerthella_lenta_1160AFAABroad.CDS.2920_CDS

132. Lysophospholipase L2 (2-acylglycerophosphotidate, n-C18:1), EC 3.1.1.5
   2-octadec-11-enoyl-sn-glycerol 3-phosphate + H2O -> Glycerol 3-phosphate + 2 H+ + octadecenoate (n-C18:1)  (cytosol)
   Genes: Eggerthella_lenta_1160AFAABroad.CDS.2138 or Eggerthella_lenta_1160AFAABroad.CDS.2920_CDS or Eggerthella_lenta_1160AFAABroad.CDS.2920 or Eggerthella_lenta_1160AFAABroad.CDS.2138_CDS

133. Lysophospholipase L2 (2-acylglycerophosphoethanolamine, n-C12:0), EC 3.1.1.5
   2-Acyl-sn-glycero-3-phosphoethanolamine (n-C12:0) + H2O -> laurate + sn-Glycero-3-phosphoethanolamine + H+  (cytosol)
   Genes: Eggerthella_lenta_1160AFAABroad.CDS.2138_CDS or Eggerthella_lenta_1160AFAABroad.CDS.2920_CDS or Eggerthella_lenta_1160AFAABroad.CDS.2138 or Eggerthella_lenta_1160AFAABroad.CDS.2920

134. Lysophospholipase L2 (2-acylglycerophosphoethanolamine, n-C14:0), EC 3.1.1.5
   2-Acyl-sn-glycero-3-phosphoethanolamine (n-C14:0) + H2O -> sn-Glycero-3-phosphoethanolamine + H+ + tetradecanoate (n-C14:0)  (cytosol)
   Genes: Eggerthella_lenta_1160AFAABroad.CDS.2138_CDS or Eggerthella_lenta_1160AFAABroad.CDS.2138 or Eggerthella_lenta_1160AFAABroad.CDS.2920_CDS or Eggerthella_lenta_1160AFAABroad.CDS.2920

135. Lysophospholipase L2 (2-acylglycerophosphoethanolamine, n-C14:1), EC 3.1.1.5
   2-Acyl-sn-glycero-3-phosphoethanolamine (n-C14:1) + H2O -> sn-Glycero-3-phosphoethanolamine + H+ + tetradecenoate (n-C14:1)  (cytosol)
   Genes: Eggerthella_lenta_1160AFAABroad.CDS.2920 or Eggerthella_lenta_1160AFAABroad.CDS.2138 or Eggerthella_lenta_1160AFAABroad.CDS.2920_CDS or Eggerthella_lenta_1160AFAABroad.CDS.2138_CDS

136. Lysophospholipase L2 (2-acylglycerophosphoethanolamine, n-C16:0), EC 3.1.1.5
   2-Acyl-sn-glycero-3-phosphoethanolamine (n-C16:0) + H2O -> sn-Glycero-3-phosphoethanolamine + H+ + Hexadecanoate (n-C16:0)  (cytosol)
   Genes: Eggerthella_lenta_1160AFAABroad.CDS.2920 or Eggerthella_lenta_1160AFAABroad.CDS.2138 or Eggerthella_lenta_1160AFAABroad.CDS.2920_CDS or Eggerthella_lenta_1160AFAABroad.CDS.2138_CDS

137. Lysophospholipase L2 (2-acylglycerophosphoethanolamine, n-C16:1), EC 3.1.1.5
   2-Acyl-sn-glycero-3-phosphoethanolamine (n-C16:1) + H2O -> sn-Glycero-3-phosphoethanolamine + H+ + Hexadecenoate (n-C16:1)  (cytosol)
   Genes: Eggerthella_lenta_1160AFAABroad.CDS.2138_CDS or Eggerthella_lenta_1160AFAABroad.CDS.2920 or Eggerthella_lenta_1160AFAABroad.CDS.2138 or Eggerthella_lenta_1160AFAABroad.CDS.2920_CDS

138. Lysophospholipase L2 (2-acylglycerophosphoethanolamine, n-C18:0), EC 3.1.1.5
   2-Acyl-sn-glycero-3-phosphoethanolamine (n-C18:0) + H2O -> sn-Glycero-3-phosphoethanolamine + H+ + octadecanoate (n-C18:0)  (cytosol)
   Genes: Eggerthella_lenta_1160AFAABroad.CDS.2138 or Eggerthella_lenta_1160AFAABroad.CDS.2920_CDS or Eggerthella_lenta_1160AFAABroad.CDS.2920 or Eggerthella_lenta_1160AFAABroad.CDS.2138_CDS

139. Lysophospholipase L2 (2-acylglycerophosphoethanolamine, n-C18:1), EC 3.1.1.5
   2-Acyl-sn-glycero-3-phosphoethanolamine (n-C18:1) + H2O -> sn-Glycero-3-phosphoethanolamine + H+ + octadecenoate (n-C18:1)  (cytosol)
   Genes: Eggerthella_lenta_1160AFAABroad.CDS.2920 or Eggerthella_lenta_1160AFAABroad.CDS.2138 or Eggerthella_lenta_1160AFAABroad.CDS.2920_CDS or Eggerthella_lenta_1160AFAABroad.CDS.2138_CDS

140. Lysophospholipase L2 (2-acylglycerophosphoglycerol, n-C12:0), EC 3.1.1.5
   2-Acyl-sn-glycero-3-phosphoglycerol (n-C12:0) + H2O -> laurate + Glycerophosphoglycerol + H+  (cytosol)
   Genes: Eggerthella_lenta_1160AFAABroad.CDS.2138_CDS or Eggerthella_lenta_1160AFAABroad.CDS.2920_CDS or Eggerthella_lenta_1160AFAABroad.CDS.2138 or Eggerthella_lenta_1160AFAABroad.CDS.2920

141. Lysophospholipase L2 (2-acylglycerophosphoglycerol, n-C14:0), EC 3.1.1.5
   2-Acyl-sn-glycero-3-phosphoglycerol (n-C14:0) + H2O -> Glycerophosphoglycerol + H+ + tetradecanoate (n-C14:0)  (cytosol)
   Genes: Eggerthella_lenta_1160AFAABroad.CDS.2920 or Eggerthella_lenta_1160AFAABroad.CDS.2138 or Eggerthella_lenta_1160AFAABroad.CDS.2920_CDS or Eggerthella_lenta_1160AFAABroad.CDS.2138_CDS

142. Lysophospholipase L2 (2-acylglycerophosphoglycerol, n-C14:1), EC 3.1.1.5
   2-Acyl-sn-glycero-3-phosphoglycerol (n-C14:1) + H2O -> Glycerophosphoglycerol + H+ + tetradecenoate (n-C14:1)  (cytosol)
   Genes: Eggerthella_lenta_1160AFAABroad.CDS.2138_CDS or Eggerthella_lenta_1160AFAABroad.CDS.2920_CDS or Eggerthella_lenta_1160AFAABroad.CDS.2138 or Eggerthella_lenta_1160AFAABroad.CDS.2920

143. Lysophospholipase L2 (2-acylglycerophosphoglycerol, n-C16:0), EC 3.1.1.5
   2-Acyl-sn-glycero-3-phosphoglycerol (n-C16:0) + H2O -> Glycerophosphoglycerol + H+ + Hexadecanoate (n-C16:0)  (cytosol)
   Genes: Eggerthella_lenta_1160AFAABroad.CDS.2138 or Eggerthella_lenta_1160AFAABroad.CDS.2920_CDS or Eggerthella_lenta_1160AFAABroad.CDS.2920 or Eggerthella_lenta_1160AFAABroad.CDS.2138_CDS

144. Lysophospholipase L2 (2-acylglycerophosphoglycerol, n-C16:1), EC 3.1.1.5
   2-Acyl-sn-glycero-3-phosphoglycerol (n-C16:1) + H2O -> Glycerophosphoglycerol + H+ + Hexadecenoate (n-C16:1)  (cytosol)
   Genes: Eggerthella_lenta_1160AFAABroad.CDS.2138 or Eggerthella_lenta_1160AFAABroad.CDS.2920_CDS or Eggerthella_lenta_1160AFAABroad.CDS.2920 or Eggerthella_lenta_1160AFAABroad.CDS.2138_CDS

145. Lysophospholipase L2 (2-acylglycerophosphoglycerol, n-C18:0), EC 3.1.1.5
   2-Acyl-sn-glycero-3-phosphoglycerol (n-C18:0) + H2O -> Glycerophosphoglycerol + H+ + octadecanoate (n-C18:0)  (cytosol)
   Genes: Eggerthella_lenta_1160AFAABroad.CDS.2138_CDS or Eggerthella_lenta_1160AFAABroad.CDS.2138 or Eggerthella_lenta_1160AFAABroad.CDS.2920_CDS or Eggerthella_lenta_1160AFAABroad.CDS.2920

146. Lysophospholipase L2 (2-acylglycerophosphoglycerol, n-C18:1), EC 3.1.1.5
   2-Acyl-sn-glycero-3-phosphoglycerol (n-C18:1) + H2O -> Glycerophosphoglycerol + H+ + octadecenoate (n-C18:1)  (cytosol)
   Genes: Eggerthella_lenta_1160AFAABroad.CDS.2920 or Eggerthella_lenta_1160AFAABroad.CDS.2920_CDS or Eggerthella_lenta_1160AFAABroad.CDS.2138 or Eggerthella_lenta_1160AFAABroad.CDS.2138_CDS

147. CTP:N-methylethanolamine-phosphate cytidylyltransferase
   N-methylethanolaminium phosphate(1-) + CTP + H+ <-> CDP-N-methylethanolamine + Diphosphate  (cytosol)
   Genes: Eggerthella_lenta_1160AFAABroad.CDS.2594 or Eggerthella_lenta_1160AFAABroad.CDS.1093_CDS or Eggerthella_lenta_1160AFAABroad.CDS.1093 or Eggerthella_lenta_1160AFAABroad.CDS.2594_CDS

148. Phosphoethanolamine Cytidyltransferase, EC 2.7.7.14
   CTP + O-phosphonatoethanaminium(1-) + H+ -> CDP-ethanolamine(1-) + Diphosphate  (cytosol)
   Genes: Eggerthella_lenta_1160AFAABroad.CDS.1139 or Eggerthella_lenta_1160AFAABroad.CDS.1139_CDS

149. Alkyl Acylglycerol Phosphoethanolamine Transferase
   1-alkyl 2-acylglycerol + CDP-ethanolamine(1-) + H+ -> 1-alkyl 2-acylglycerol 3-phosphoethanolamine + CMP + H2O  (cytosol)
   Genes: Eggerthella_lenta_1160AFAABroad.CDS.2747_CDS or Eggerthella_lenta_1160AFAABroad.CDS.2747